Urea cycle in Paenibacillus phyllosphaerae

Class: Nitrogen metabolism. Proteins placed by automatic annotation (unreviewed entries).

Sub-pathway: L-ornithine and urea from L-arginine
Step 1 of 1: arginase (EC 3.5.3.1). Genes: FHS18_001395 (A0A7W5AVA8)
  L-arginine + H2O = urea + L-ornithine [RHEA:20569]
